Organism: Penicillium flavigenum. Proteins placed by automatic annotation (unreviewed entries).

Other members. Genes: PENFLA_c006G07603 (A0A1V6TMG8), PENFLA_c001G10184 (A0A1V6U335)

Pathway: glycogen biosynthesis (glycan biosynthesis) in Penicillium flavigenum.
